Organism: Larimichthys crocea. Proteins placed by automatic annotation (unreviewed entries).

Other members. Genes: D5F01_LYC11062 (A0A6G0IJS0)

Pathway: bile acid biosynthesis (lipid metabolism) in Larimichthys crocea.
